Glutathione metabolism in Niabella soli DSM 19437

Class: Sulfur metabolism. Proteins placed by automatic annotation (unreviewed entries).

Member: glutathione gamma-glutamate hydrolase (EC 3.4.19.13); gamma-glutamyltransferase (EC 2.3.2.2). Genes: ggt (NIASO_04065, W0EUV1)
  an S-substituted glutathione + H2O = an S-substituted L-cysteinylglycine + L-glutamate [RHEA:59468]
  an N-terminal (5-L-glutamyl)-[peptide] + an alpha-amino acid = 5-L-glutamyl amino acid + an N-terminal L-alpha-aminoacyl-[peptide] [RHEA:23904]
  glutathione + H2O = L-cysteinylglycine + L-glutamate [RHEA:28807]
